Valine, leucine and isoleucine biosynthesis - Microbulbifer thermotolerans
KEGG pathway mthd00290
Organism: Microbulbifer thermotolerans (Prokaryotes > Bacteria > other Gammaproteobacteria > Microbulbifer)
Derived from the reference map by orthology, which does not show that the pathway is active here.
Class: Metabolism > Amino acid metabolism

## Valine/isoleucine biosynthesis, pyruvate => valine / 2-oxobutanoate => isoleucine (module M00019, complete in this genome)
1) Pyruvate => (S)-2-Acetolactate. (S)-2-Acetolactate + CO2 <=> 2 Pyruvate (R00226, EC 2.2.1.6). Catalysed by acetolactate synthase I/II/III large subunit: A3224_02820, A3224_05960; acetolactate synthase I/III small subunit: ilvH (A3224_02825).
2) (S)-2-Acetolactate <=> 3-Hydroxy-3-methyl-2-oxobutanoic acid (R05071, EC 1.1.1.86). Catalysed by ketol-acid reductoisomerase: A3224_02830.
3) 3-Hydroxy-3-methyl-2-oxobutanoic acid <=> (R)-2,3-Dihydroxy-3-methylbutanoate. (R)-2,3-Dihydroxy-3-methylbutanoate + NADP+ <=> 3-Hydroxy-3-methyl-2-oxobutanoic acid + NADPH + H+ (R04440, EC 1.1.1.86). Catalysed by ketol-acid reductoisomerase: A3224_02830.
Alternative to steps 2-3: (S)-2-Acetolactate => (R)-2,3-Dihydroxy-3-methylbutanoate. (R)-2,3-Dihydroxy-3-methylbutanoate + NADP+ <=> (S)-2-Acetolactate + NADPH + H+ (R04439, EC 1.1.1.86). Catalysed by ketol-acid reductoisomerase: A3224_02830.
4) (R)-2,3-Dihydroxy-3-methylbutanoate => 3-Methyl-2-oxobutanoic acid. (R)-2,3-Dihydroxy-3-methylbutanoate <=> 3-Methyl-2-oxobutanoic acid + H2O (R04441, EC 4.2.1.9). Catalysed by dihydroxy-acid dehydratase: A3224_13985.
5) 3-Methyl-2-oxobutanoic acid => L-Valine. L-Valine + 2-Oxoglutarate <=> 3-Methyl-2-oxobutanoic acid + L-Glutamate (R01214, EC 2.6.1.42). Catalysed by branched-chain amino acid aminotransferase: A3224_13935, A3224_03070.
6) New starting compound: 2-Oxobutanoate => (S)-2-Aceto-2-hydroxybutanoate. Pyruvate + 2-Oxobutanoate <=> (S)-2-Aceto-2-hydroxybutanoate + CO2 (R08648, EC 2.2.1.6). Catalysed by acetolactate synthase I/II/III large subunit: A3224_02820, A3224_05960; acetolactate synthase I/III small subunit: ilvH.
7) (S)-2-Aceto-2-hydroxybutanoate <=> (R)-3-Hydroxy-3-methyl-2-oxopentanoate (R05069, EC 1.1.1.86). Catalysed by ketol-acid reductoisomerase: A3224_02830.
8) (R)-3-Hydroxy-3-methyl-2-oxopentanoate <=> (R)-2,3-Dihydroxy-3-methylpentanoate. (R)-2,3-Dihydroxy-3-methylpentanoate + NADP+ <=> (R)-3-Hydroxy-3-methyl-2-oxopentanoate + NADPH + H+ (R05068, EC 1.1.1.86). Catalysed by ketol-acid reductoisomerase: A3224_02830.
9) (R)-2,3-Dihydroxy-3-methylpentanoate => (S)-3-Methyl-2-oxopentanoic acid. (R)-2,3-Dihydroxy-3-methylpentanoate <=> (S)-3-Methyl-2-oxopentanoic acid + H2O (R05070, EC 4.2.1.9). Catalysed by dihydroxy-acid dehydratase: A3224_13985.
10) (S)-3-Methyl-2-oxopentanoic acid => L-Isoleucine. L-Isoleucine + 2-Oxoglutarate <=> (S)-3-Methyl-2-oxopentanoic acid + L-Glutamate (R02199, EC 2.6.1.42). Catalysed by branched-chain amino acid aminotransferase: A3224_13935, A3224_03070.

## Leucine biosynthesis, 2-oxoisovalerate => 2-oxoisocaproate (module M00432, complete in this genome)
1) 3-Methyl-2-oxobutanoic acid + Acetyl-CoA => alpha-Isopropylmalate. alpha-Isopropylmalate + CoA <=> Acetyl-CoA + 3-Methyl-2-oxobutanoic acid + H2O (R01213, EC 2.3.3.13). Catalysed by 2-isopropylmalate synthase: A3224_02875.
2) alpha-Isopropylmalate <=> (2R,3S)-3-Isopropylmalate. alpha-Isopropylmalate <=> 2-Isopropylmaleate + H2O (R03968, EC 4.2.1.33). Catalysed by 3-isopropylmalate/(R)-2-methylmalate dehydratase large subunit: A3224_05660; 3-isopropylmalate/(R)-2-methylmalate dehydratase small subunit: A3224_05665. Then: (2R,3S)-3-Isopropylmalate <=> 2-Isopropylmaleate + H2O (R04001, EC 4.2.1.33). Catalysed by 3-isopropylmalate/(R)-2-methylmalate dehydratase large subunit: A3224_05660; 3-isopropylmalate/(R)-2-methylmalate dehydratase small subunit: A3224_05665.
3) (2R,3S)-3-Isopropylmalate => 4-Methyl-2-oxopentanoate. (2R,3S)-3-Isopropylmalate + NAD+ <=> (2S)-2-Isopropyl-3-oxosuccinate + NADH + H+ (R04426, EC 1.1.1.85). Catalysed by 3-isopropylmalate dehydrogenase: A3224_05670. Then: 4-Methyl-2-oxopentanoate + CO2 <=> (2S)-2-Isopropyl-3-oxosuccinate (R01652). Non-enzymatic.

## Isoleucine biosynthesis, pyruvate => 2-oxobutanoate (module M00535, partly present)
1) Pyruvate => (R)-2-Methylmalate. Reaction R07399. No gene is listed for this step.
2) (R)-2-Methylmalate => 2-Methylmaleate. (R)-2-Methylmalate <=> 2-Methylmaleate + H2O (R03896, EC 4.2.1.35). Catalysed by 3-isopropylmalate/(R)-2-methylmalate dehydratase large subunit: A3224_05660; 3-isopropylmalate/(R)-2-methylmalate dehydratase small subunit: A3224_05665.
3) 2-Methylmaleate => D-erythro-3-Methylmalate. 2-Methylmaleate + H2O <=> D-erythro-3-Methylmalate (R03898, EC 4.2.1.35). Catalysed by 3-isopropylmalate/(R)-2-methylmalate dehydratase large subunit: A3224_05660; 3-isopropylmalate/(R)-2-methylmalate dehydratase small subunit: A3224_05665.
4) D-erythro-3-Methylmalate => 2-Oxobutanoate. 2-Oxobutanoate + CO2 + NADH + H+ <=> D-erythro-3-Methylmalate + NAD+ (R00994, EC 1.1.1.85). Catalysed by 3-isopropylmalate dehydrogenase: A3224_05670.

## Further reactions
L-Threonine => 2-Oxobutanoate. L-Threonine <=> 2-Oxobutanoate + Ammonia (R00996, EC 4.3.1.19). Catalysed by threonine dehydratase: A3224_14160, A3224_11000.
3-Methyl-2-oxobutanoic acid <=> L-Valine. L-Valine + Pyruvate <=> 3-Methyl-2-oxobutanoic acid + L-Alanine (R01215, EC 2.6.1.66). Catalysed by alanine-synthesizing transaminase: A3224_09570.
3-Methyl-2-oxobutanoic acid => L-Valine. L-Valine + H2O + NAD+ <=> 3-Methyl-2-oxobutanoic acid + Ammonia + NADH + H+ (R01434, EC 1.4.1.9). Catalysed by leucine dehydrogenase: A3224_06735.
(S)-3-Methyl-2-oxopentanoic acid => L-Isoleucine. L-Isoleucine + NAD+ + H2O <=> (S)-3-Methyl-2-oxopentanoic acid + Ammonia + NADH + H+ (R02196, EC 1.4.1.9). Catalysed by leucine dehydrogenase: A3224_06735.
L-Leucine <=> 4-Methyl-2-oxopentanoate. L-Leucine + H2O + NAD+ <=> 4-Methyl-2-oxopentanoate + Ammonia + NADH + H+ (R01088, EC 1.4.1.9). Catalysed by leucine dehydrogenase: A3224_06735.
L-Leucine <=> 4-Methyl-2-oxopentanoate. L-Leucine + 2-Oxoglutarate <=> 4-Methyl-2-oxopentanoate + L-Glutamate (R01090, EC 2.6.1.42). Catalysed by branched-chain amino acid aminotransferase: A3224_13935, A3224_03070.

## Modules complete in this genome
Valine/isoleucine biosynthesis, pyruvate => valine / 2-oxobutanoate => isoleucine (M00019)
Isoleucine biosynthesis, threonine => 2-oxobutanoate => isoleucine (M00570)
Leucine biosynthesis, 2-oxoisovalerate => 2-oxoisocaproate (M00432)
